Organism: Candida tropicalis MYA-3404. Proteins placed by automatic annotation (unreviewed entries).

Sub-pathway: L-threonine from L-aspartate
Step 2 of 5: aspartate-semialdehyde dehydrogenase (EC 1.2.1.11). Genes: CTRG_01385 (C5M6A4)
  L-aspartate 4-semialdehyde + phosphate + NADP(+) = 4-phospho-L-aspartate + NADPH + H(+) [RHEA:24284]
Step 3 of 5: homoserine dehydrogenase (EC 1.1.1.3). Genes: CTRG_04629 (C5MEY6)
  L-homoserine + NADP(+) = L-aspartate 4-semialdehyde + NADPH + H(+) [RHEA:15761]
Step 4 of 5: homoserine kinase (EC 2.7.1.39). Genes: CTRG_05282 (C5MGS8)
  L-homoserine + ATP = O-phospho-L-homoserine + ADP + H(+) [RHEA:13985]
Step 5 of 5: threonine synthase (EC 4.2.3.1). Genes: CTRG_05518 (C5MHG4)
  O-phospho-L-homoserine + H2O = L-threonine + phosphate [RHEA:10840]

Pathway: L-threonine biosynthesis (amino-acid biosynthesis) in Candida tropicalis MYA-3404.
